Arginine biosynthesis - Campylobacter fetus subsp. venerealis 84-112
KEGG pathway cfz00220
Organism: Campylobacter fetus subsp. venerealis 84-112 (Prokaryotes > Bacteria > Campylobacterota > Campylobacter)
Derived from the reference map by orthology, which does not show that the pathway is active here.
Class: Metabolism > Amino acid metabolism

Ornithine biosynthesis, glutamate => ornithine (module M00028, complete in this genome):
1. L-Glutamate => N-Acetyl-L-glutamate. Acetyl-CoA + L-Glutamate <=> CoA + N-Acetyl-L-glutamate (R00259, EC 2.3.1.1). Catalysed by amino-acid N-acetyltransferase: CSG_8090; glutamate N-acetyltransferase / amino-acid N-acetyltransferase: CSG_10210.
2. N-Acetyl-L-glutamate => N-Acetyl-L-glutamate 5-phosphate. ATP + N-Acetyl-L-glutamate <=> ADP + N-Acetyl-L-glutamate 5-phosphate (R02649, EC 2.7.2.8). Catalysed by acetylglutamate kinase: CSG_9130.
3. N-Acetyl-L-glutamate 5-phosphate => N-Acetyl-L-glutamate 5-semialdehyde. N-Acetyl-L-glutamate 5-semialdehyde + Orthophosphate + NADP+ <=> N-Acetyl-L-glutamate 5-phosphate + NADPH + H+ (R03443, EC 1.2.1.38). Catalysed by N-acetyl-gamma-glutamyl-phosphate reductase: CSG_4080.
4. N-Acetyl-L-glutamate 5-semialdehyde => N-Acetylornithine. N-Acetylornithine + 2-Oxoglutarate <=> N-Acetyl-L-glutamate 5-semialdehyde + L-Glutamate (R02283, EC 2.6.1.11). Catalysed by acetylornithine/N-succinyldiaminopimelate aminotransferase: CSG_10670.
5. N-Acetylornithine <=> L-Ornithine. N-Acetylornithine + L-Glutamate <=> L-Ornithine + N-Acetyl-L-glutamate (R02282, EC 2.3.1.35). Catalysed by glutamate N-acetyltransferase / amino-acid N-acetyltransferase: CSG_10210.

Arginine biosynthesis, ornithine => arginine (module M00844, complete in this genome):
1. Carbamoyl phosphate + L-Ornithine => L-Citrulline. Carbamoyl phosphate + L-Ornithine <=> Orthophosphate + L-Citrulline (R01398, EC 2.1.3.3). Catalysed by ornithine carbamoyltransferase: CSG_17100.
2. L-Citrulline + L-Aspartate => N-(L-Arginino)succinate. ATP + L-Citrulline + L-Aspartate <=> AMP + Diphosphate + N-(L-Arginino)succinate (R01954, EC 6.3.4.5). Catalysed by argininosuccinate synthase: CSG_11470.
3. N-(L-Arginino)succinate => L-Arginine + Fumarate. N-(L-Arginino)succinate <=> Fumarate + L-Arginine (R01086, EC 4.3.2.1). Catalysed by argininosuccinate lyase: CSG_14430.

Ornithine-ammonia cycle (module M00978, partly present):
1. Ammonia => L-Glutamine. ATP + L-Glutamate + Ammonia <=> ADP + Orthophosphate + L-Glutamine (R00253, EC 6.3.1.2). Catalysed by glutamine synthetase: CSG_9410.
2. L-Glutamine => Carbamoyl phosphate. 2 ATP + L-Glutamine + HCO3- + H2O <=> 2 ADP + Orthophosphate + L-Glutamate + Carbamoyl phosphate (R00575, EC 6.3.5.5). Catalysed by carbamoyl-phosphate synthase large subunit: CSG_3990; carbamoyl-phosphate synthase small subunit: CSG_4540.
3. Carbamoyl phosphate => L-Citrulline. Reaction R01398 (CSG_17100), as in step 1 of module M00844.
4. L-Citrulline => N-(L-Arginino)succinate. Reaction R01954 (CSG_11470), as in step 2 of module M00844.
5. N-(L-Arginino)succinate => L-Arginine. Reaction R01086 (CSG_14430), as in step 3 of module M00844.
6. L-Arginine => CO2 + Ammonia. Reaction R13308. No gene is listed for this step.

Further reactions:
  L-Glutamate <=> Ammonia. L-Glutamate + NADP+ + H2O <=> 2-Oxoglutarate + Ammonia + NADPH + H+ (R00248, EC 1.4.1.4). Catalysed by glutamate dehydrogenase (NADP+): CSG_16930.
  L-Glutamine => Ammonia. L-Glutamine + H2O <=> L-Glutamate + Ammonia (R00256, EC 3.5.1.2, 6.3.5.5). Catalysed by carbamoyl-phosphate synthase large subunit: CSG_3990; carbamoyl-phosphate synthase small subunit: CSG_4540; phosphoribosylformylglycinamidine synthase subunit PurQ / glutaminase: CSG_10440.
  2-Oxoglutarate => L-Glutamate. L-Aspartate + 2-Oxoglutarate <=> Oxaloacetate + L-Glutamate (R00355, EC 2.6.1.1). Catalysed by aspartate aminotransferase: CSG_10950.

Compounds on the reference map, across all species:
CO2; Ammonia; L-Glutamate; 2-Oxoglutarate; L-Aspartate; L-Arginine; L-Glutamine; L-Ornithine; Urea; Fumarate; Carbamoyl phosphate; HCO3-; L-Citrulline; N-Acetylornithine; N-Acetyl-L-glutamate; Urea-1-carboxylate; N-Acetyl-L-glutamate 5-semialdehyde; N-(L-Arginino)succinate; N-Acetyl-L-glutamate 5-phosphate; N-Acetyl-L-citrulline; LysW-L-glutamate; LysW-L-glutamyl 5-phosphate; LysW-L-glutamate 5-semialdehyde; LysW-L-ornithine

Modules complete in this genome:
  Ornithine biosynthesis, glutamate => ornithine (M00028)
  Arginine biosynthesis, ornithine => arginine (M00844)

Related pathways:
  Citrate cycle (TCA cycle); Pyrimidine metabolism; Alanine, aspartate and glutamate metabolism; Arginine and proline metabolism; D-Amino acid metabolism; Nitrogen metabolism
